Pathway: D-Amino acid metabolism - Ligilactobacillus faecis
KEGG pathway lfd00470
Organism: Ligilactobacillus faecis (Prokaryotes > Bacteria > Bacilli > Ligilactobacillus)
Derived from the reference map by orthology, which does not show that the pathway is active here.
Class: Metabolism > Metabolism of other amino acids

Reactions
L-Alanine <=> D-Alanine (R00401, EC 5.1.1.1). Catalysed by alanine racemase: alr (QFX10_06390).
D-Alanine => D-Alanyl-D-alanine. ATP + 2 D-Alanine <=> ADP + Orthophosphate + D-Alanyl-D-alanine (R01150, EC 6.3.2.4). Catalysed by D-alanine-D-alanine ligase: QFX10_10665.
D-Alanine => O-D-Alanyl-poly(ribitol phosphate). ATP + D-Alanine + Poly(ribitol phosphate) <=> AMP + Diphosphate + O-D-Alanyl-poly(ribitol phosphate) (R02718, EC 6.1.1.13). Catalysed by D-alanine--poly(phosphoribitol) ligase subunit 1: dltA (QFX10_09500); D-alanine--poly(phosphoribitol) ligase subunit 2: dltC (QFX10_09490).
L-Aspartate <=> D-Aspartate (R00491, EC 5.1.1.13). Catalysed by aspartate racemase: QFX10_03550.
D-Glutamine => D-Glutamate. D-Glutamine + H2O <=> D-Glutamate + Ammonia (R01579, EC 3.5.1.2). Catalysed by phosphoribosylformylglycinamidine synthase subunit PurQ / glutaminase: purQ (QFX10_07685).
D-Glutamate => UDP-N-acetylmuramoyl-L-alanyl-D-glutamate. ATP + UDP-N-acetylmuramoyl-L-alanine + D-Glutamate <=> ADP + Orthophosphate + UDP-N-acetylmuramoyl-L-alanyl-D-glutamate (R02783, EC 6.3.2.9). Catalysed by UDP-N-acetylmuramoylalanine--D-glutamate ligase: murD (QFX10_10455).
L-Glutamate <=> D-Glutamate (R00260, EC 5.1.1.3). Catalysed by glutamate racemase: murI (QFX10_08805).
LL-2,6-Diaminoheptanedioate <=> meso-2,6-Diaminoheptanedioate (R02735, EC 5.1.1.7). Catalysed by diaminopimelate epimerase: dapF (QFX10_08520).
meso-2,6-Diaminoheptanedioate => L-Lysine. meso-2,6-Diaminoheptanedioate <=> L-Lysine + CO2 (R00451, EC 4.1.1.20). Catalysed by diaminopimelate decarboxylase: lysA (QFX10_08525).
